Organism: Capsicum annuum
Source: MapMan bin assignment (PLAZA 5.0)

Genes assigned to this bin (1):
- CAN.G249.11

MapMan bin: Coenzyme metabolism > iron-sulfur cluster assembly machinery > plastidial SUF system > transfer phase > redox-dependent regulator (BolA2)
Identifier: 7.11.1.2.6
Parent bin: Coenzyme metabolism > iron-sulfur cluster assembly machinery > plastidial SUF system > transfer phase
